Pathway: Acarbose and validamycin biosynthesis - Pseudobutyrivibrio xylanivorans
KEGG pathway pxv00525
Organism: Pseudobutyrivibrio xylanivorans (Prokaryotes > Bacteria > Clostridia > Pseudobutyrivibrio)
Projected from a reference pathway through KEGG orthologs, so not all of it need apply to this organism.
Class: Metabolism > Biosynthesis of other secondary metabolites

Reactions
* D-Glucose 1-phosphate => dTDP-glucose. dTTP + D-Glucose 1-phosphate <=> Diphosphate + dTDP-glucose (R02328, EC 2.7.7.24). Catalysed by glucose-1-phosphate thymidylyltransferase: rfbA (FXF36_03450).
* dTDP-glucose => dTDP-4-oxo-6-deoxy-D-glucose. dTDP-glucose <=> dTDP-4-oxo-6-deoxy-D-glucose + H2O (R06513, EC 4.2.1.46). Catalysed by dTDP-glucose 4,6-dehydratase: rfbB (FXF36_03065).
